Siroheme biosynthesis in Bordetella genomosp. 10

Class: Porphyrin-containing compound metabolism. Proteins placed by automatic annotation (unreviewed entries).

Sub-pathway: precorrin-2 from uroporphyrinogen III
Step 1 of 1: uroporphyrinogen-III C-methyltransferase (EC 2.1.1.107); precorrin-2 dehydrogenase (EC 1.3.1.76); sirohydrochlorin ferrochelatase (EC 4.99.1.4). Genes: cysG (CAL29_26225, A0A261S341)
  uroporphyrinogen III + 2 S-adenosyl-L-methionine = precorrin-2 + 2 S-adenosyl-L-homocysteine + H(+) [RHEA:32459]
  precorrin-2 + NAD(+) = sirohydrochlorin + NADH + 2 H(+) [RHEA:15613]
  siroheme + 2 H(+) = sirohydrochlorin + Fe(2+) [RHEA:24360]

Not placed at a step:
Other members. Genes: CAL29_21830 (A0A261S0H8)
